# Vitamin B6 metabolism - Xanthomonas perforans
KEGG pathway xpe00750
Organism: Xanthomonas perforans (Prokaryotes > Bacteria > other Gammaproteobacteria > Xanthomonas)
Genes are placed on KEGG's reference pathway by orthology. The organism may not use every step.
Class: Metabolism > Metabolism of cofactors and vitamins

## Pyridoxal phosphate biosynthesis, erythrose-4P => pyridoxal-P (module M00124, partly present)
(1) D-Erythrose 4-phosphate <=> 4-Phospho-D-erythronate. Reaction R01825. No gene is listed for this step.
(2) 4-Phospho-D-erythronate <=> 2-Oxo-3-hydroxy-4-phosphobutanoate. Reaction R04210. No gene is listed for this step.
(3) 2-Oxo-3-hydroxy-4-phosphobutanoate <=> O-Phospho-4-hydroxy-L-threonine. O-Phospho-4-hydroxy-L-threonine + 2-Oxoglutarate <=> 2-Oxo-3-hydroxy-4-phosphobutanoate + L-Glutamate (R05085, EC 2.6.1.52). Catalysed by phosphoserine aminotransferase: BJD13_08350.
(4) O-Phospho-4-hydroxy-L-threonine => 2-Amino-3-oxo-4-phosphonooxybutyrate. O-Phospho-4-hydroxy-L-threonine + NAD+ <=> 2-Amino-3-oxo-4-phosphonooxybutyrate + NADH + H+ (R05681, EC 1.1.1.262). Catalysed by 4-hydroxythreonine-4-phosphate dehydrogenase: BJD13_12470.
(5) 2-Amino-3-oxo-4-phosphonooxybutyrate => 3-Amino-2-oxopropyl phosphate. 2-Amino-3-oxo-4-phosphonooxybutyrate <=> 3-Amino-2-oxopropyl phosphate + CO2 (R07406, EC 1.1.1.262). Catalysed by 4-hydroxythreonine-4-phosphate dehydrogenase: BJD13_12470.
(6) 3-Amino-2-oxopropyl phosphate => Pyridoxine phosphate. 3-Amino-2-oxopropyl phosphate + 1-Deoxy-D-xylulose 5-phosphate <=> Pyridoxine phosphate + Orthophosphate + 2 H2O (R05838, EC 2.6.99.2). Catalysed by pyridoxine 5-phosphate synthase: BJD13_16925.
(7) Pyridoxine phosphate => Pyridoxal phosphate. Pyridoxine phosphate + Oxygen <=> Hydrogen peroxide + Pyridoxal phosphate (R00278, EC 1.4.3.5). Catalysed by pyridoxamine 5'-phosphate oxidase: BJD13_23800.

## Further reactions
O-Phospho-4-hydroxy-L-threonine => 4-Hydroxy-L-threonine. O-Phospho-4-hydroxy-L-threonine + H2O <=> 4-Hydroxy-L-threonine + Orthophosphate (R05086, EC 4.2.3.1). Catalysed by threonine synthase: BJD13_07235.
Pyridoxine <=> Pyridoxal. Pyridoxine + NADP+ <=> Pyridoxal + NADPH + H+ (R01708, EC 1.1.1.65). Catalysed by pyridoxine 4-dehydrogenase: BJD13_18440.
Pyridoxal => Pyridoxal phosphate. ATP + Pyridoxal <=> ADP + Pyridoxal phosphate (R00174, EC 2.7.1.35). Catalysed by pyridoxine kinase: BJD13_09015.
Pyridoxine <=> Pyridoxal. Pyridoxine + Oxygen <=> Pyridoxal + Hydrogen peroxide (R01711, EC 1.4.3.5). Catalysed by pyridoxamine 5'-phosphate oxidase: BJD13_23800.
Pyridoxine => Pyridoxine phosphate. ATP + Pyridoxine <=> ADP + Pyridoxine phosphate (R01909, EC 2.7.1.35). Catalysed by pyridoxine kinase: BJD13_09015.
Pyridoxamine phosphate => Pyridoxal phosphate. Pyridoxamine phosphate + H2O + Oxygen <=> Pyridoxal phosphate + Ammonia + Hydrogen peroxide (R00277, EC 1.4.3.5). Catalysed by pyridoxamine 5'-phosphate oxidase: BJD13_23800.
Pyridoxamine <=> Pyridoxal. Pyridoxamine + H2O + Oxygen <=> Pyridoxal + Ammonia + Hydrogen peroxide (R01710, EC 1.4.3.5). Catalysed by pyridoxamine 5'-phosphate oxidase: BJD13_23800.
Pyridoxamine => Pyridoxamine phosphate. ATP + Pyridoxamine <=> ADP + Pyridoxamine phosphate (R02493, EC 2.7.1.35). Catalysed by pyridoxine kinase: BJD13_09015.
